Organism: Phreatobacter oligotrophus. Proteins placed by automatic annotation (unreviewed entries).

Member: enoyl-[acyl-carrier-protein] reductase (NADH) (EC 1.3.1.9). Genes: C8P69_105359 (A0A2T4Z351), C8P69_103477 (A0A2T4ZF97)
  a 2,3-saturated acyl-[ACP] + NAD(+) = a (2E)-enoyl-[ACP] + NADH + H(+) [RHEA:10240]
Member: beta-ketoacyl-[acyl-carrier-protein] synthase III (EC 2.3.1.180). Genes: fabH (C8P69_101668, A0A2T4ZJ63)
  malonyl-[ACP] + acetyl-CoA + H(+) = 3-oxobutanoyl-[ACP] + CO2 + CoA [RHEA:12080]
Member: 3-hydroxyacyl-[acyl-carrier-protein] dehydratase (EC 4.2.1.59); trans-2-decenoyl-[acyl-carrier-protein] isomerase (EC 5.3.3.14). Genes: fabA (C8P69_105361, A0A2T4Z394)
  a (3R)-hydroxyacyl-[ACP] = a (2E)-enoyl-[ACP] + H2O [RHEA:13097]
  (3R)-hydroxydecanoyl-[ACP] = (2E)-decenoyl-[ACP] + H2O [RHEA:41860]
  (2E)-decenoyl-[ACP] = (3Z)-decenoyl-[ACP] [RHEA:23568]
Member: 3-oxoacyl-[acyl-carrier-protein] reductase (EC 1.1.1.100). Genes: C8P69_101413 (A0A2T4ZID6)
  a (3R)-hydroxyacyl-[ACP] + NADP(+) = a 3-oxoacyl-[ACP] + NADPH + H(+) [RHEA:17397]
Member: beta-ketoacyl-[acyl-carrier-protein] synthase I (EC 2.3.1.41); beta-ketoacyl-[acyl-carrier-protein] synthase II (EC 2.3.1.179). Genes: C8P69_101415 (A0A2T4ZIE8)
  a fatty acyl-[ACP] + malonyl-[ACP] + H(+) = a 3-oxoacyl-[ACP] + holo-[ACP] + CO2 [RHEA:22836]
  (9Z)-hexadecenoyl-[ACP] + malonyl-[ACP] + H(+) = 3-oxo-(11Z)-octadecenoyl-[ACP] + holo-[ACP] + CO2 [RHEA:55040]
Other members. Genes: acpP (C8P69_101414, A0A2T4ZID2), C8P69_101659 (A0A2T4ZJ19)

Pathway: fatty acid biosynthesis (lipid metabolism) in Phreatobacter oligotrophus.
